Organism: Actinosynnema mirum DSM 43827. Proteins placed by automatic annotation (unreviewed entries).

Sub-pathway: (S)-allantoin from urate
Step 1 of 3: factor independent urate hydroxylase (EC 1.7.3.3). Genes: Amir_5939 (C6WEX2)
  urate + O2 + H2O = 5-hydroxyisourate + H2O2 [RHEA:21368]

Pathway: urate degradation (purine metabolism) in Actinosynnema mirum DSM 43827.
